MapMan bin: Protein modification > phosphorylation > CMGC protein kinase superfamily > CDK protein kinase families > protein kinase (CDKF/CDK20)
Species: Daucus carota
Database: MapMan bin assignment (PLAZA 5.0)
Identifier: 18.4.3.1.6
Parent bin: Protein modification > phosphorylation > CMGC protein kinase superfamily > CDK protein kinase families

Genes assigned to this bin (1):
- DCAR_006483
